A KEGG organism pathway
Organism: Phocaeicola coprophilus (Prokaryotes > Bacteria > Bacteroidota > Phocaeicola)
The steps and any description are KEGG's general ones. This genome's genes are matched to them by orthology.

## Reactions
1D-myo-Inositol 3-phosphate => myo-Inositol. 1D-myo-Inositol 3-phosphate + H2O <=> myo-Inositol + Orthophosphate (R01187, EC 3.1.3.25). Catalysed by myo-inositol-1(or 4)-monophosphatase: I6J50_06440.
Inositol 1-phosphate => myo-Inositol. Inositol 1-phosphate + H2O <=> myo-Inositol + Orthophosphate (R01185, EC 3.1.3.25). Catalysed by myo-inositol-1(or 4)-monophosphatase: I6J50_06440.
Glycerone phosphate => D-Glyceraldehyde 3-phosphate. D-Glyceraldehyde 3-phosphate <=> Glycerone phosphate (R01015, EC 5.3.1.1). Catalysed by triosephosphate isomerase (TIM): I6J50_17180.
myo-Inositol 4-phosphate => myo-Inositol. myo-Inositol 4-phosphate + H2O <=> myo-Inositol + Orthophosphate (R01186, EC 3.1.3.25). Catalysed by myo-inositol-1(or 4)-monophosphatase: I6J50_06440.
D-Glucose 6-phosphate <=> 1D-myo-Inositol 3-phosphate (R07324, EC 5.5.1.4). Catalysed by myo-inositol-1-phosphate synthase: I6J50_08555.

This pathway is Inositol phosphate metabolism - Phocaeicola coprophilus.
KEGG pathway pcop00562
Class: Metabolism > Carbohydrate metabolism
